Organism: Sisymbrium irio
Source: PlantRegMap
Method: promoter scan with the factor's binding motif, no further support

Genes with the motif in their promoter (413):
676717578, 676708368, 676761366, 676703338, 676736722, 676739232, 676710842, 676755054, 676793356, 676760760, 676744050, 676791092, 676791760, 676750566, 676698042, 676716144, 676724824, 676715342, 676708838, 676705880, 676710490, 676759710, 676733200, 676765522, 676708038,
676780452, 676751362, 676745452, 676729144, 676767358, 676768852, 676749292, 676790876, 676742552, 676747010, 676727934, 676705370, 676761686, 676777058, 676720560, 676764342, 676732064, 676743228, 676792774, 676739386, 676732704, 676702492, 676706672, 676772670, 676738830,
676737590, 676700270, 676741744, 676760766, 676706974, 676723456, 676771118, 676786790, 676783284, 676768258, 676756938, 676761560, 676759364, 676780454, 676731306, 676740852, 676708840, 676714092, 676741002, 676793214, 676700126, 676709254, 676739876, 676716344, 676777530,
676736808, 676787128, 676707378, 676735256, 676761748, 676775498, 676764574, 676740942, 676734140, 676749230, 676769014, 676724834, 676745332, 676757398, 676732066, 676728902, 676712176, 676727896, 676730002, 676743590, 676742592, 676734776, 676753244, 676707614, 676770974,
676702064, 676727980, 676701232, 676732250, 676734578, 676724696, 676750656, 676786982, 676731050, 676706628, 676714832, 676740618, 676729702, 676759982, 676718452, 676769790, 676754662, 676794638, 676741664, 676764340, 676762766, 676720876, 676733930, 676762564, 676786106,
676716850, 676737190, 676788450, 676701174, 676709916, 676775526, 676699472, 676735756, 676778660, 676788424, 676735146, 676766112, 676778714, 676754062, 676755778, 676782022, 676726694, 676777858, 676703268, 676773042, 676784252, 676745380, 676736016, 676793352, 676717026,
676720346, 676779016, 676743792, 676741722, 676772602, 676781020, 676751074, 676773706, 676740758, 676751016, 676755994, 676792868, 676760026, 676782074, 676702000, 676710170, 676746592, 676725700, 676716330, 676718402, 676793460, 676791322, 676762838, 676756892, 676717642,
676770886, 676755368, 676793870, 676749574, 676738500, 676789068, 676759422, 676788132, 676782470, 676753636, 676707182, 676743716, 676743876, 676761786, 676790904, 676714736, 676777630, 676777686, 676736530, 676737150, 676750164, 676708048, 676714482, 676780312, 676711496,
676728774, 676770892, 676721268, 676711424, 676703546, 676794540, 676748446, 676755308, 676761144, 676747012, 676759050, 676728128, 676764362, 676786040, 676697462, 676700432, 676700706, 676712416, 676716022, 676722038, 676776208, 676766882, 676756814, 676740620, 676725850,
676732546, 676763956, 676756658, 676778770, 676794292, 676699714, 676746784, 676704350, 676790480, 676762914, 676702118, 676759946, 676724508, 676718068, 676736010, 676753344, 676728362, 676766934, 676721832, 676708652, 676754152, 676761536, 676769928, 676708474, 676747448,
676729524, 676736090, 676755278, 676746444, 676770260, 676740490, 676773854, 676783062, 676718660, 676746816, 676790422, 676735766, 676734434, 676702542, 676744812, 676720388, 676780368, 676756894, 676765988, 676716188, 676741050, 676752056, 676740930, 676710634, 676733068,
676711330, 676752604, 676745270, 676721070, 676741946, 676760004, 676777422, 676771346, 676714538, 676719402, 676792294, 676752054, 676698986, 676765992, 676722924, 676722926, 676779656, 676728748, 676713336, 676755814, 676759802, 676791278, 676749084, 676786786, 676776280,
676728706, 676707440, 676754818, 676785282, 676793980, 676778280, 676741208, 676763328, 676745222, 676707508, 676758940, 676708602, 676759306, 676736012, 676704720, 676790248, 676706698, 676764842, 676790788, 676776386, 676736262, 676794212, 676787202, 676707994, 676736910,
676753322, 676761408, 676789222, 676785932, 676720218, 676743556, 676741662, 676722450, 676710774, 676793566, 676757736, 676709430, 676728648, 676762830, 676782388, 676702520, 676753368, 676751260, 676736228, 676714198, 676762780, 676787286, 676756422, 676784248, 676733664,
676700414, 676761782, 676722890, 676731154, 676702618, 676778768, 676791836, 676709446, 676792552, 676736156, 676715590, 676762250, 676738810, 676734834, 676723450, 676772404, 676784376, 676719766, 676765266, 676745604, 676764848, 676713512, 676739994, 676716454, 676762798,
676733008, 676704352, 676728772, 676769968, 676719120, 676708662, 676722022, 676759100, 676782238, 676794660, 676777950, 676725146, 676788102, 676730158, 676730924, 676750378, 676708390, 676723478, 676768260, 676757320, 676727116, 676754370, 676792938, 676714426, 676714202,
676727586, 676793398, 676770808, 676747502, 676754594, 676759486, 676785314, 676787842, 676791492, 676715408, 676708794, 676744052, 676703192

Regulon: 676753294 targets
